EMBL GEMs Leptospira licerasiae serovar Varillal str VAR 010: Redox Metabolism
Organism: Leptospira licerasiae serovar Varillal str VAR 010
3 reactions and 4 genes.
The model file names no subsystems; reactions are grouped by the subsystem or pathway that their identifiers have in BiGG, VMH, KEGG or MetaCyc, so a group may be only a fragment of its pathway.

1. Aldehyde dehydrogenase  formaldehyde  NAD, EC 1.2.1.46
   Formaldehyde + H2O + NAD+ => Formate + 2 H+ + NADH  (cytosol)
   Genes: WP_008592383.1 or WP_008593521.1 or WP_008595768.1

2. MYCTR
   NADP+ + 2 Mycothiol (reduced) <=> H+ + NADPH + Mycothiol (oxidized - dimer)  (cytosol)
   Genes: WP_008590036.1

3. MYCTR2
   Oxidized glutathione + 2 Mycothiol (reduced) <=> 2 Reduced glutathione + Mycothiol (oxidized - dimer)  (cytosol)
   Genes: WP_008590036.1